Tetrahydrofolate biosynthesis in Paenibacillus piri

Class: Cofactor biosynthesis. Proteins placed by automatic annotation (unreviewed entries).

Sub-pathway: 2-amino-4-hydroxy-6-hydroxymethyl-7,8-dihydropteridine diphosphate from 7,8-dihydroneopterin triphosphate
Step 3 of 4: dihydroneopterin aldolase (EC 4.1.2.25). Genes: folB (E1757_32025, A0A4V2ZS29)
  7,8-dihydroneopterin = 6-hydroxymethyl-7,8-dihydropterin + glycolaldehyde [RHEA:10540]
Step 4 of 4: 2-amino-4-hydroxy-6-hydroxymethyldihydropteridine diphosphokinase (EC 2.7.6.3). Genes: folK (E1757_32020, A0A4R5K8U5)
  6-hydroxymethyl-7,8-dihydropterin + ATP = (7,8-dihydropterin-6-yl)methyl diphosphate + AMP + H(+) [RHEA:11412]

Sub-pathway: 7,8-dihydrofolate from 2-amino-4-hydroxy-6-hydroxymethyl-7,8-dihydropteridine diphosphate and 4-aminobenzoate
Step 1 of 2: dihydropteroate synthase (EC 2.5.1.15). Genes: folP (E1757_32030, A0A4R5KAM0)
  (7,8-dihydropterin-6-yl)methyl diphosphate + 4-aminobenzoate = 7,8-dihydropteroate + diphosphate [RHEA:19949]

Sub-pathway: 5,6,7,8-tetrahydrofolate from 7,8-dihydrofolate
Step 1 of 1: dihydrofolate reductase (EC 1.5.1.3). Genes: E1757_24515 (A0A4R5KFL0)
  (6S)-5,6,7,8-tetrahydrofolate + NADP(+) = 7,8-dihydrofolate + NADPH + H(+) [RHEA:15009]
